Chlorocyclohexane and chlorobenzene degradation - Oxynema acuminatum
KEGG pathway oac00361
Organism: Oxynema acuminatum (Prokaryotes > Bacteria > Cyanobacteriota > Oxynema)
Genes are placed on KEGG's reference pathway by orthology. The organism may not use every step.
Class: Metabolism > Xenobiotics biodegradation and metabolism

Reactions:
2,5-Dichloro-carboxymethylenebut-2-en-4-olide => 2,5-Dichloro-4-oxohex-2-enedioate. 2,5-Dichloro-carboxymethylenebut-2-en-4-olide + H2O <=> 2,5-Dichloro-4-oxohex-2-enedioate (R06835, EC 3.1.1.45). Catalysed by carboxymethylenebutenolidase: Oscil6304_2679, Oscil6304_3183.
cis-2-Chloro-4-carboxymethylenebut-2-en-1,4-olide => 2-Chloromaleylacetate. cis-2-Chloro-4-carboxymethylenebut-2-en-1,4-olide + H2O <=> 2-Chloromaleylacetate (R05511, EC 3.1.1.45). Catalysed by carboxymethylenebutenolidase: Oscil6304_2679, Oscil6304_3183.
trans-4-Carboxymethylenebut-2-en-4-olide => 2-Maleylacetate. trans-4-Carboxymethylenebut-2-en-4-olide + H2O <=> 2-Maleylacetate (R06838, EC 3.1.1.45). Catalysed by carboxymethylenebutenolidase: Oscil6304_2679, Oscil6304_3183.
cis-4-Carboxymethylenebut-2-en-4-olide => 2-Maleylacetate. cis-4-Carboxymethylenebut-2-en-4-olide + H2O <=> 2-Maleylacetate (R03893, EC 3.1.1.45). Catalysed by carboxymethylenebutenolidase: Oscil6304_2679, Oscil6304_3183.
Protoanemonin => cis-Acetylacrylate. Protoanemonin + H2O <=> cis-Acetylacrylate (R05510, EC 3.1.1.45). Catalysed by carboxymethylenebutenolidase: Oscil6304_2679, Oscil6304_3183.
2,3,5-Trichlorodienelactone => 2,3,5-Trichloromaleylacetate. 2,3,5-Trichlorodienelactone + H2O <=> 2,3,5-Trichloromaleylacetate (R09136, EC 3.1.1.45). Catalysed by carboxymethylenebutenolidase: Oscil6304_2679, Oscil6304_3183.
